Glycine cleavage in Paludisphaera borealis PX4

Genome GCF_001956985.1 (Planctomycetota); 5 of 5 orthologous groups present.

- GcvP1, Glycine cleavage system protein P (pyridoxal-binding), N-terminal domain (COG0403; EC 1.4.4.2): BSF38_RS08915 (WP_076344870.1, 450 aa)
  N(6)-[(R)-lipoyl]-L-lysyl-[glycine-cleavage complex H protein] + glycine + H(+) = N(6)-[(R)-S(8)-aminomethyldihydrolipoyl]-L-lysyl-[glycine-cleavage complex H protein] + CO2
- GcvP2, Glycine cleavage system protein P (pyridoxal-binding), C-terminal domain (COG1003; EC 1.4.4.2): BSF38_RS08920 (WP_076344872.1, 486 aa)
  N(6)-[(R)-lipoyl]-L-lysyl-[glycine-cleavage complex H protein] + glycine + H(+) = N(6)-[(R)-S(8)-aminomethyldihydrolipoyl]-L-lysyl-[glycine-cleavage complex H protein] + CO2
- GcvT, Glycine cleavage system protein T (aminomethyltransferase) (COG0404; EC 2.1.2.10): BSF38_RS08905 (WP_076344866.1, 376 aa), BSF38_RS09500 (WP_076345062.1, 345 aa)
  N(6)-[(R)-S(8)-aminomethyldihydrolipoyl]-L-lysyl-[protein] + (6S)-5,6,7,8-tetrahydrofolate = N(6)-[(R)-dihydrolipoyl]-L-lysyl-[protein] + (6R)-5,10-methylene-5,6,7,8-tetrahydrofolate + NH4(+)
- GcvH, Glycine cleavage system protein H (lipoate-binding) (COG0509): BSF38_RS08910 (WP_076344868.1, 128 aa)
- Lpd, Dihydrolipoyl dehydrogenase (COG1249; EC 1.8.1.4): BSF38_RS10380 (WP_145952056.1, 504 aa), BSF38_RS16135 (WP_099092099.1, 464 aa), BSF38_RS22025 (WP_076349267.1, 468 aa), BSF38_RS27715 (WP_076350261.1, 463 aa)
  N(6)-[(R)-dihydrolipoyl]-L-lysyl-[protein] + NAD(+) = N(6)-[(R)-lipoyl]-L-lysyl-[protein] + NADH + H(+)
